Pathway: Mycolic acid biosynthesis - Echinicola marina
KEGG pathway emai00074
Organism: Echinicola marina (Prokaryotes > Bacteria > Bacteroidota > Echinicola)
Derived from the reference map by orthology, which does not show that the pathway is active here.
Class: Metabolism > Lipid metabolism

[Reactions]
  Malonyl-CoA + Acyl-carrier protein => Malonyl-[acyl-carrier protein]. Malonyl-CoA + Acyl-carrier protein <=> CoA + Malonyl-[acyl-carrier protein] (R01626, EC 2.3.1.39). Catalysed by [acyl-carrier-protein] S-malonyltransferase: fabD (KZP23_21060).

[Other genes on the map]
  KZP23_11625: acyl carrier protein [K02078]
  KZP23_04130: acyl-ACP desaturase [K03921; EC 1.14.19.2, 1.14.19.11, 1.14.19.26]
